Glyoxylate and dicarboxylate metabolism in unclassified Sutterellaceae (metagenomic species pangenome msp_1958)
Subsystem of Gut microbiome atlas model msp_1958, a genome-scale metabolic model of unclassified Sutterellaceae (metagenomic species pangenome msp_1958). It holds 9 reactions.
The model file names no subsystems; reactions are grouped by the subsystem or pathway that their identifiers have in BiGG, VMH, KEGG or MetaCyc, so a group may be only a fragment of its pathway.

reaction | equation | compartment | EC | gene rule | PMID
rxn00006: hydrogen-peroxide:hydrogen-peroxide oxidoreductase | 2 H2O2 → 2 H2O + O2 | cytosol | 1.11.1.6 | - | -
rxn00371: Formate:NAD+ oxidoreductase | NAD + Formate → NADH + CO2 | cytosol | 1.2.1.2 | - | -
rxn00908: glycine synthase | NAD + Glycine + Tetrahydrofolate ⇌ NADH + CO2 + NH3 + 5-10-Methylenetetrahydrofolate | cytosol | 2.1.2.10 | - | -
rxn00979: glycolaldehyde:NAD+ oxidoreductase | H2O + NAD + Glycolaldehyde → NADH + 2 H+ + Glycolate | cytosol | 1.2.1.21 | - | -
rxn00333: (S)-2-Hydroxy-acid:oxygen 2-oxidoreductase | O2 + Glycolate → H2O2 + Glyoxalate | cytosol | 1.1.3.15 | - | -
rxn00980: 2-Phosphoglycolate phosphohydrolase | H2O + 2-Phosphoglycolate → Phosphate + H+ + Glycolate | cytosol | 3.1.3.18 | - | -
rxn01280: (R)-Glycerate:NAD+ oxidoreductase | NADH + H+ + Tartronate semialdehyde → NAD + Glycerate | cytosol | 1.1.1.60 | - | -
rxn01281: (R)-Glycerate:NADP+ oxidoreductase | NADPH + H+ + Tartronate semialdehyde → NADP + Glycerate | cytosol | 1.1.1.60 | - | -
rxn01453: (R)-3-Hydroxybutanoyl-CoA:NADP+ oxidoreductase | NADPH + H+ + Acetoacetyl-CoA → NADP + (R)-3-Hydroxybutanoyl-CoA | cytosol | 1.1.1.36 | - | -